Target: XCR1
Organism: Homo sapiens
Evidence: text mining, prediction, high-throughput screens or automatic expansion of pathway diagrams; not curated as such by hand
Identifier: P46094
Protein name: Chemokine XC receptor 1

Text-mined or predicted regulation:
1. Transcription factors without a cited paper, each regulates transcription of XCR1: CEBPA, CTCF, EGR1, ETS1, FOXA1, GATA3, HNF4A, RUNX1, STAT1, TAL1, TFAP2C [PAZAR, DoRothEA confidence D]